Pathway: Motor proteins - Contarinia nasturtii (swede midge)
KEGG pathway cns04814
Organism: Contarinia nasturtii (swede midge) (Eukaryotes > Animals > Insects > Diptera)
Derived from the reference map by orthology, which does not show that the pathway is active here.
Class: Cellular Processes > Cell motility

[Genes]
* Dhc64C (116348260): dynein heavy chain, cytoplasmic isoform X1 [K10413]
* btv (116337417): cytoplasmic dynein 2 heavy chain 1 [K10414]
* sw (116343587): cytoplasmic dynein 1 intermediate chain isoform X1 [K10415]
* Dlic (116343502): cytoplasmic dynein 1 light intermediate chain 1 [K10416]
* 116337051: cytoplasmic dynein 2 light intermediate chain 1 isoform X1 [K10417]
* 116337275: dynein light chain 1, cytoplasmic-like [K10418]
* 116349872: dynein light chain 1, cytoplasmic [K10418]
* robl (116352347): dynein light chain roadblock-type 2 [K10419]
* Dlc90F (116338566): dynein light chain Tctex-type [K10420]
* Dhc36C (116338246): LOW QUALITY PROTEIN: dynein heavy chain 7, axonemal [K10408]
* Dhc98D (116338656): dynein heavy chain 10, axonemal [K10408]
* 116347106: dynein beta chain, ciliary-like [K10408]
* Dnah3 (116349844): dynein heavy chain 3, axonemal [K10408]
* Dhc1 (116350564): dynein heavy chain 5, axonemal [K10408]
* Dhc62B (116343461): dynein heavy chain 12, axonemal [K10408]
* 116339210: dynein intermediate chain 2, ciliary [K10409]
* Dnai2 (116346650): dynein intermediate chain 3, ciliary [K11143]
* mmm (116343695): WD repeat-containing protein 63 [K24722]
* 116336776: WD repeat-containing protein 78-like [K24723]
* Dnali1 (116338471): putative inner dynein arm light chain, axonemal [K10410]
* ODA-Dnal1 (116340752): dynein light chain 1, axonemal isoform X1 [K10411]
* 116338547: dynein light chain 4, axonemal [K10412]
* DCTN1-p150 (116348896): dynactin subunit 1 isoform X1 [K04648]
* DCTN2-p50 (116349174): dynactin subunit 2 [K10424]
* DCTN3-p24 (116343012): uncharacterized protein LOC116343012 [K10425]
* DCTN4-p62 (116344764): dynactin subunit 4 [K10426]
* DCTN5-p25 (116340725): dynactin subunit 5 [K10427]
* DCTN6-p27 (116336624): dynactin subunit 6 [K10428]
* Arp1 (116342646): actin-related protein 1 [K16575]
* Arp10 (116350644): actin-related protein 10 [K16576]
* cpa (116339173): F-actin-capping protein subunit alpha [K10364]
* cpb (116340852): F-actin-capping protein subunit beta [K10365]
* 116346086: bicaudal D-related protein homolog isoform X1 [K16756]
* hook (116341262): protein hook [K16536]
* alphaTub67C (116337578): tubulin alpha-8 chain [K07374]
* 116338485: tubulin alpha-1 chain [K07374]
* 116345943: tubulin alpha-1C chain isoform X1 [K07374]
* 116343531: tubulin alpha-1 chain-like [K07374]
* 116339174: tubulin beta-1 chain-like [K07375]
* betaTub56D (116340232): tubulin beta-1 chain [K07375]
* 116347420: tubulin beta-1 chain-like [K07375]
* 116341850: tubulin beta chain-like [K07375]
* betaTub60D (116350313): tubulin beta-3 chain [K07375]
* gammaTub23C (116348517): tubulin gamma-1 chain [K10389]
* Khc (116343766): kinesin heavy chain [K10396; EC 5.6.1.3]
* Klc (116340754): kinesin light chain isoform X1 [K10407]
* Klp64D (116342611): kinesin-like protein KIF3A [K10394]
* Klp68D (116352511): kinesin-like protein Klp68D [K20196]
* Kap3 (116343620): kinesin-associated protein 3 isoform X1 [K25388]
* Kif3C (116343793): osmotic avoidance abnormal protein 3 isoform X1 [K20198]
* Khc-73 (116345701): kinesin-like protein KIF13B [K17914]
* neb (116340787): kinesin-like protein KIF14 [K17915]
* Klp98A (116349713): kinesin-like protein Klp98A isoform X1 [K17916]
* Klp3A (116344221): chromosome-associated kinesin KIF4 [K10395]
* Klp31E (116336908): kinesin-like protein KIF21A isoform X1 [K24185]
* Klp61F (116342003): kinesin-like protein Klp61F [K10398]
* 116342640: kinesin-like protein Klp61F [K10398]
* 116336782: kinesin-like protein subito [K10402]
* pav (116337981): kinesin-like protein KIF23 [K17387]
* 116342917: kinesin-like protein KIN-7I [K11498]
* Klp67A (116339109): kinesin-like protein KIF18A [K10401]
* Kif19A (116338874): kinesin-like protein KIF19 [K26157]
* 116343355: kinesin-like protein CG14535 isoform X1 [K10404]
* Klp10A (116343338): kinesin-like protein Klp10A isoform X1 [K10393]
* 116352625: protein claret segregational [K10405; EC 5.6.1.4]
* 116351967: kinesin-like protein KIN-14H [K10406]
* Myo95E (116338704): unconventional myosin-Ib isoform X1 [K10356]
* Myo31DF (116340979): unconventional myosin ID [K10356]
* 116346524: myosin-IIIb-like isoform X1 [K08834; EC 2.7.11.1]
* ninaC (116341086): neither inactivation nor afterpotential protein C [K08834; EC 2.7.11.1]
* didum (116348039): unconventional myosin-Va isoform X1 [K10357]
* jar (116346527): myosin heavy chain 95F isoform X1 [K10358]
* 116351425: myosin heavy chain 95F-like [K10358]
* ck (116340717): myosin-VIIa [K10359]
* 116339414: unconventional myosin-IXb-like isoform X1 [K10360]
* Myo10A (116350430): unconventional myosin-VIIb isoform X1 [K10361]
* Mhcl (116349865): unconventional myosin-XVIIIa isoform X1 [K10362]
* Mhc (116341384): myosin heavy chain, muscle isoform X1 [K17751]
* zip (116345949): myosin heavy chain, non-muscle isoform X1 [K10352]
* Mlc-c (116341404): myosin-2 essential light chain isoform X1 [K12751]
* sqh (116343848): myosin regulatory light chain sqh [K12757]
* 116343954: actin-5C [K05692]
* TpnT (116344481): troponin T, skeletal muscle isoform X1 [K12046]
* Tm2 (116340710): tropomyosin-1 [K10374]
